Pathway: p53 signaling pathway - Latimeria chalumnae (coelacanth)
KEGG pathway lcm04115
Organism: Latimeria chalumnae (coelacanth) (Eukaryotes > Animals > Fishes > Coelacanthiformes)
Projected from a reference pathway through KEGG orthologs, so not all of it need apply to this organism.
Class: Cellular Processes > Cell growth and death

p53 activation is induced by a number of stress signals, including DNA damage, oxidative stress and activated oncogenes. The p53 protein is employed as a transcriptional activator of p53-regulated genes. This results in three major outputs; cell cycle arrest, cellular senescence or apoptosis. Other p53-regulated gene functions communicate with adjacent cells, repair the damaged DNA or set up positive and negative feedback loops that enhance or attenuate the functions of the p53 protein and integrate these stress responses with other signal transduction pathways.

Interactions and regulation (reference wiring, genes placed by orthology):
  ATM activates CHEK2 and TP53 by phosphorylation.
  CHEK2 activates TP53 by phosphorylation.
  TP53 activates MDM2.
  TP53 induces expression of CDKN1A, RPRMA/106702484 [RPRM], GADD45GA/GADD45B/GADD45A, GTSE1, FAS, PIDD1, 102366259 [TNFRSF10A_B]/102366681 [TNFRSF10A_B]/102361530 [TNFRSF10A_B], ZGC:153993/BAX, TP53I3/EI24, SHISA5, 102361707 [PERP]/102361982 [PERP], ZMAT3, SIAH1, IGFBP3, SERPINE1, CD82A, THBS1B, RRM2, SESN1/SESN4/SESN2, PTENB, TSC2, STEAP3, MDM2, COP1, RCHY1, CCNG1/CCNG2, PPM1DA, TP73, SIVA1/102362452 [SIVA1] and AIFM2.
  CDKN1A inhibits the complex of CDK4/CDK6/102366718 [CDK6] + CCND1 group (CCND1, CCND2A, 102367471 [CCND1], 102345953 [CCND2]) and the complex of CDK2/102367189 [CDK2] + CCNE1/CCNE2.
  GADD45GA/GADD45B/GADD45A inhibits the complex of CDK1 + CCNB1/CCNB2/102360112 [CCNB1].
  102366259 [TNFRSF10A_B]/102366681 [TNFRSF10A_B]/102361530 [TNFRSF10A_B] acts indirectly on 102355925 [CASP8]/102356202 [CASP8]/102349989 [CASP8].
  102355925 [CASP8]/102356202 [CASP8]/102349989 [CASP8] activates CASP3.
  SIVA1/102362452 [SIVA1] inhibits BCL2L1.
  BCL2L1 inhibits ZGC:153993/BAX.
  SIAH1 acts indirectly on 102363280 [CYC]/102345199 [CYC].
  102363280 [CYC]/102345199 [CYC] activates CASP9.
  CASP9 activates CASP3.
  IGFBP3 inhibits IGF1/102365620 [IGF1].
  ATR activates CHEK1 and TP53 by phosphorylation.
  CHEK1 activates TP53 by phosphorylation.
  BID acts indirectly on 102363280 [CYC]/102345199 [CYC].
  APAF1 activates CASP9.
  MDM4 activates MDM2.
  MDM4 inhibits TP53.

Genes:
  ATM (102347668): ATM serine/threonine kinase [K04728; EC 2.7.11.1]
  CHEK2 (102362683): checkpoint kinase 2 [K06641; EC 2.7.11.1]
  ATR (102354343): ATR serine/threonine kinase [K06640; EC 2.7.11.1]
  CHEK1 (102357495): checkpoint kinase 1 [K02216; EC 2.7.11.1]
  GORAB (102348269): golgin, RAB6 interacting [K19748]
  MDM2 (102353921): MDM2 proto-oncogene [K06643; EC 2.3.2.27]
  MDM4 (102358918): MDM4, p53 regulator [K10127]
  TP53 (102366539): tumor protein p53 [K04451]
  CDKN1A (102361382): cyclin dependent kinase inhibitor 1A [K06625]
  CCND1 (102361167): cyclin D1 [K04503]
  102367471: G1/S-specific cyclin-D1-like [K04503]
  CCND2A (102351286): cyclin D2 [K10151]
  102345953: G1/S-specific cyclin-D2-like [K10151]
  CDK4 (102363370): cyclin dependent kinase 4 [K02089; EC 2.7.11.22]
  102366718: cyclin-dependent kinase 6-like [K02091; EC 2.7.11.22]
  CDK6 (102353660): cyclin dependent kinase 6 [K02091; EC 2.7.11.22]
  CCNE1 (102366176): cyclin E1 [K06626]
  CCNE2 (102363290): cyclin E2 [K06626]
  CDK2 (102366560): cyclin dependent kinase 2 [K02206; EC 2.7.11.22]
  102367189: cyclin-dependent kinase 2-like [K02206; EC 2.7.11.22]
  106702484: protein reprimo A-like [K10128]
  RPRMA (102363451): reprimo, TP53 dependent G2 arrest mediator candidate [K10128]
  102360112: G2/mitotic-specific cyclin-B1-like [K05868]
  CCNB1 (102359547): cyclin B1 [K05868]
  CCNB2 (102349107): cyclin B2 [K21770]
  CDK1 (102364653): cyclin dependent kinase 1 [K02087; EC 2.7.11.22, 2.7.11.23]
  GADD45GA (102353479): growth arrest and DNA damage inducible gamma [K04402]
  GADD45B (102361538): growth arrest and DNA damage inducible beta [K04402]
  GADD45A (102349018): growth arrest and DNA damage inducible alpha [K04402]
  GTSE1 (102347366): G2 and S-phase expressed 1 [K10129]
  FAS (102349412): Fas cell surface death receptor [K04390]
  PIDD1 (102349614): p53-induced death domain protein 1 [K10130]
  102366259: tumor necrosis factor receptor superfamily member 10A/B [K04722]
  102366681: tumor necrosis factor receptor superfamily member 10A/B [K04722]
  102361530: tumor necrosis factor receptor superfamily member 10A/B [K04722]
  102355925: caspase-8-like [K04398; EC 3.4.22.61]
  102356202: caspase-8-like [K04398; EC 3.4.22.61]
  102349989: caspase-8-like [K04398; EC 3.4.22.61]
  BID (102360597): BH3-interacting domain death agonist [K04726]
  ZGC:153993 (102359041): apoptosis regulator BAX-like [K02159]
  BAX (102352490): BCL2 associated X, apoptosis regulator [K02159]
  102362452: apoptosis regulatory protein Siva-like [K22744]
  SIVA1 (102358360): SIVA1 apoptosis inducing factor [K22744]
  BCL2L1 (102358181): BCL2 like 1 [K04570]
  TP53I3 (102361889): tumor protein p53 inducible protein 3 [K10133; EC 1.6.5.5]
  EI24 (102356381): EI24, autophagy associated transmembrane protein [K10134]
  SHISA5 (102352894): shisa family member 5 [K10135]
  102361707: p53 apoptosis effector related to PMP-22-like [K10136]
  102361982: p53 apoptosis effector related to PMP-22-like [K10136]
  ZMAT3 (102347863): zinc finger matrin-type 3 [K10137]
  SIAH1 (102361177): siah E3 ubiquitin protein ligase 1 [K04506; EC 2.3.2.27]
  102363280: cytochrome c [K08738]
  102345199: cytochrome c [K08738]
  APAF1 (102354670): apoptotic peptidase activating factor 1 [K02084]
  CASP9 (102362720): caspase 9 [K04399; EC 3.4.22.62]
  CASP3 (106705928): caspase 3 [K02187; EC 3.4.22.56]
  AIFM2 (102358055): apoptosis inducing factor, mitochondria associated 2 [K22745]
  IGFBP3 (102347870): insulin like growth factor binding protein 3 [K10138]
  102365620: insulin-like growth factor I [K05459]
  IGF1 (102361051): insulin like growth factor 1 [K05459]
  SERPINE1 (102360184): serpin family E member 1 [K03982]
  CD82A (102364066): CD82 molecule [K06509]
  THBS1B (102358103): thrombospondin 1 [K16857]
  RRM2 (102361010): ribonucleotide reductase regulatory subunit M2 [K10808; EC 1.17.4.1]
  SESN1 (102361950): sestrin 1 [K10141]
  SESN4 (102356692): sestrin-3 [K10141]
  SESN2 (102348720): sestrin-2 [K20394]
  PTENB (102348548): phosphatase and tensin homolog [K01110; EC 3.1.3.16, 3.1.3.48, 3.1.3.67]
  TSC2 (102365821): tuberous sclerosis 2 [K07207]
  STEAP3 (102356275): STEAP3 metalloreductase [K10142; EC 1.16.1.-]
  COP1 (102363850): ring finger and WD repeat domain 2 [K10143; EC 2.3.2.27]
  RCHY1 (102350333): ring finger and CHY zinc finger domain containing 1 [K10144; EC 2.3.2.27]
  CCNG1 (102346817): cyclin G1 [K10145]
  CCNG2 (102365710): cyclin G2 [K10146]
  PPM1DA (102359801): protein phosphatase, Mg2+/Mn2+ dependent 1D [K10147; EC 3.1.3.16]
  TP73 (102364155): tumor protein p73 [K10148]

Related pathways:
  Cell cycle; Apoptosis; Cellular senescence
